D-ribose degradation in Bacillus cereus ATCC 14579

Class: Carbohydrate metabolism. Proteins placed by automatic annotation (unreviewed entries).

Sub-pathway: D-ribose 5-phosphate from beta-D-ribopyranose
Step 2 of 2: ribokinase (EC 2.7.1.15). Genes: rbsK (BC_0660, Q81HX0)
  D-ribose + ATP = D-ribose 5-phosphate + ADP + H(+) [RHEA:13697]
